Organism: Cucumis melo
Source: MuskmelonCyc enzyme list, placed on PMN pathways by enzyme name (computationally predicted pathway/genome database)

Reaction steps:
1. CMP-3-deoxy-β-D-manno-octulosonate + lipid IVA (E. coli) => α-Kdo-(2→6)-lipid IVA (E. coli) + CMP + H+ (EC 2.4.99.12)
   enzyme: 3-deoxy-D-manno-octulosonic acid transferase, encoded by MELO3C024510.2
2. CMP-3-deoxy-β-D-manno-octulosonate + α-Kdo-(2→6)-lipid IVA (E. coli) => α-Kdo-(2->4)-α-Kdo-(2->6)-lipid IVA (E. coli) + CMP + H+ (EC 2.4.99.13)
   enzyme: KDO transferase, encoded by MELO3C024510.2

Genes (1): MELO3C024510.2

This is the pathway Kdo transfer to lipid IVA I

Identifier: KDOSYN-PWY
Pathway class: Kdo Transfer to Lipid IVA
Linked pathways: lipid A disaccharide (E. coli) -> lipid IVA biosynthesis; α-Kdo-(2->4)-α-Kdo-(2->6)-lipid IVA (E. coli) -> (Kdo)2-lipid A biosynthesis (E. coli); CMP-3-deoxy-β-D-manno-octulosonate -> CMP-3-deoxy-D-manno-octulosonate biosynthesis; lipid IVA (E. coli) -> lipid IVA biosynthesis
Evidence in the reference record: experimental
